Carbohydrates and related molecules in Desulfohalobium retbaense DSM 5692
Subsystem of EMBL GEMs Desulfohalobium retbaense DSM 5692, a genome-scale metabolic model of Desulfohalobium retbaense DSM 5692. It holds 3 reactions and 1 gene.
The model file names no subsystems; reactions are grouped by the subsystem or pathway that their identifiers have in BiGG, VMH, KEGG or MetaCyc, so a group may be only a fragment of its pathway.

- 2 Glyoxylate + H+ -> CO2 + 2 Hydroxy 3 oxopropanoate in the cytosol. Glyoxalate carboligase (EC 4.1.1.47), no gene assigned.
- (R)-Glycerate + Nicotinamide adenine dinucleotide <-> H+ + Nicotinamide adenine dinucleotide - reduced + 2 Hydroxy 3 oxopropanoate in the cytosol. 2 hydroxy 3 oxopropionate reductase  NAD (EC 1.1.1, 1.1.1.60), encoded by WP_015752361.1.
- 2-Methylcitrate <-> Methylisocitrate in the cytosol. Methyl cis aconitase, no gene assigned.